Teichoic acid biosynthesis - Caminicella sporogenes
KEGG pathway cspo00552
Organism: Caminicella sporogenes (Prokaryotes > Bacteria > Clostridia > Caminicella)
Derived from the reference map by orthology, which does not show that the pathway is active here.
Class: Metabolism > Glycan biosynthesis and metabolism

[Reactions]
di-trans,poly-cis-Undecaprenyl diphosphate => di-trans,poly-cis-Undecaprenyl phosphate. di-trans,poly-cis-Undecaprenyl diphosphate + H2O <=> di-trans,poly-cis-Undecaprenyl phosphate + Orthophosphate (R05627, EC 3.6.1.27). Catalysed by undecaprenyl-diphosphatase: QNI18_11905.
UDP-N-acetyl-D-glucosamine + di-trans,poly-cis-Undecaprenyl phosphate => N-Acetyl-alpha-D-glucosaminyl-diphospho-ditrans,octacis-undecaprenol. UDP-N-acetyl-D-glucosamine + di-trans,poly-cis-Undecaprenyl phosphate <=> N-Acetyl-alpha-D-glucosaminyl-diphospho-ditrans,octacis-undecaprenol + UMP (R12859, EC 2.7.8.33). Catalysed by UDP-GlcNAc:undecaprenyl-phosphate/decaprenyl-phosphate GlcNAc-1-phosphate transferase: QNI18_05670.
N-Acetyl-alpha-D-glucosaminyl-diphospho-ditrans,octacis-undecaprenol + UDP-N-acetyl-D-mannosamine => N-Acetyl-beta-D-mannosaminyl-(1->4)-N-acetyl-alpha-D-glucosaminyl-diphospho-ditrans,octacis-undecaprenol. UDP-N-acetyl-D-mannosamine + N-Acetyl-alpha-D-glucosaminyl-diphospho-ditrans,octacis-undecaprenol <=> N-Acetyl-beta-D-mannosaminyl-(1->4)-N-acetyl-alpha-D-glucosaminyl-diphospho-ditrans,octacis-undecaprenol + UDP (R06129, EC 2.4.1.187). Catalysed by N-acetylglucosaminyldiphosphoundecaprenol N-acetyl-beta-D-mannosaminyltransferase: QNI18_01350.
UDP-D-glucose + 1,2-Diacyl-sn-glycerol => beta-Glc-DAG. UDP-D-glucose + 1,2-Diacyl-sn-glycerol <=> UDP + beta-Glc-DAG (R12898, EC 2.4.1.315). Catalysed by processive 1,2-diacylglycerol beta-glucosyltransferase: QNI18_00710, QNI18_11470.
UDP-D-glucose + beta-Glc-DAG => Glc2-DAG. UDP-D-glucose + beta-Glc-DAG <=> UDP + Glc2-DAG (R12899, EC 2.4.1.315). Catalysed by processive 1,2-diacylglycerol beta-glucosyltransferase: QNI18_00710, QNI18_11470.

[Other genes on the map]
QNI18_03480: LCP family protein [K01005; EC 2.7.8.-]
